Phenylalanine, tyrosine and tryptophan biosynthesis - Alysiella crassa
KEGG pathway acrs00400
Organism: Alysiella crassa (Prokaryotes > Bacteria > Betaproteobacteria > Alysiella)
Projected from a reference pathway through KEGG orthologs, so not all of it need apply to this organism.
Class: Metabolism > Amino acid metabolism

[Tyrosine biosynthesis, chorismate => HPP => tyrosine (module M00025, complete in this genome)]
1) Chorismate <=> Prephenate (R01715, EC 5.4.99.5). Catalysed by chorismate mutase / prephenate dehydratase: pheA (LVJ80_06460).
2) Prephenate <=> 3-(4-Hydroxyphenyl)pyruvate. Prephenate + NAD+ <=> 3-(4-Hydroxyphenyl)pyruvate + CO2 + NADH + H+ (R01728, EC 1.3.1.12). Catalysed by prephenate dehydrogenase: LVJ80_13525.
3) 3-(4-Hydroxyphenyl)pyruvate <=> L-Tyrosine. L-Tyrosine + 2-Oxoglutarate <=> 3-(4-Hydroxyphenyl)pyruvate + L-Glutamate (R00734, EC 2.6.1.57, 2.6.1.9). Catalysed by histidinol-phosphate aminotransferase: hisC (LVJ80_14595); aromatic-amino-acid transaminase: LVJ80_12465.

[Shikimate pathway, phosphoenolpyruvate + erythrose-4P => chorismate (module M00022, partly present)]
1) Phosphoenolpyruvate + D-Erythrose 4-phosphate => 2-Dehydro-3-deoxy-D-arabino-heptonate 7-phosphate. Phosphoenolpyruvate + D-Erythrose 4-phosphate + H2O <=> 2-Dehydro-3-deoxy-D-arabino-heptonate 7-phosphate + Orthophosphate (R01826, EC 2.5.1.54). Catalysed by 3-deoxy-7-phosphoheptulonate synthase: aroG (LVJ80_02880).
2) 2-Dehydro-3-deoxy-D-arabino-heptonate 7-phosphate => 3-Dehydroquinate. 2-Dehydro-3-deoxy-D-arabino-heptonate 7-phosphate <=> 3-Dehydroquinate + Orthophosphate (R03083, EC 4.2.3.4). Catalysed by 3-dehydroquinate synthase: aroB (LVJ80_12710).
3) 3-Dehydroquinate <=> 3-Dehydroshikimate. Reaction R03084. No gene is listed for this step.
4) 3-Dehydroshikimate <=> Shikimate. Shikimate + NADP+ <=> 3-Dehydroshikimate + NADPH + H+ (R02413, EC 1.1.1.25). Catalysed by shikimate dehydrogenase: aroE (LVJ80_00065).
5) Shikimate => Shikimate 3-phosphate. ATP + Shikimate <=> ADP + Shikimate 3-phosphate (R02412, EC 2.7.1.71). Catalysed by shikimate kinase: LVJ80_12715.
6) Shikimate 3-phosphate <=> 5-O-(1-Carboxyvinyl)-3-phosphoshikimate. Phosphoenolpyruvate + Shikimate 3-phosphate <=> Orthophosphate + 5-O-(1-Carboxyvinyl)-3-phosphoshikimate (R03460, EC 2.5.1.19). Catalysed by 3-phosphoshikimate 1-carboxyvinyltransferase: aroA (LVJ80_11590).
7) 5-O-(1-Carboxyvinyl)-3-phosphoshikimate => Chorismate. 5-O-(1-Carboxyvinyl)-3-phosphoshikimate <=> Chorismate + Orthophosphate (R01714, EC 4.2.3.5). Catalysed by chorismate synthase: aroC (LVJ80_11955).

[Further reactions]
  Chorismate => Anthranilate. Chorismate + Ammonia <=> Anthranilate + Pyruvate + H2O (R00985, EC 4.1.3.27). Catalysed by anthranilate synthase component I: trpE (LVJ80_11540).
  Chorismate => Anthranilate. Chorismate + L-Glutamine <=> Anthranilate + Pyruvate + L-Glutamate (R00986, EC 4.1.3.27). Catalysed by anthranilate synthase component I: trpE.
  1-(2-Carboxyphenylamino)-1-deoxy-D-ribulose 5-phosphate <=> Indoleglycerol phosphate. 1-(2-Carboxyphenylamino)-1-deoxy-D-ribulose 5-phosphate <=> Indoleglycerol phosphate + CO2 + H2O (R03508, EC 4.1.1.48). Catalysed by indole-3-glycerol phosphate synthase: trpC (LVJ80_12470).
  Indoleglycerol phosphate <=> L-Tryptophan. L-Serine + Indoleglycerol phosphate <=> L-Tryptophan + D-Glyceraldehyde 3-phosphate + H2O (R02722, EC 4.2.1.20). Catalysed by tryptophan synthase alpha chain: trpA (LVJ80_00225); tryptophan synthase beta chain: trpB (LVJ80_08480).
  Phenylpyruvate <=> L-Phenylalanine. L-Phenylalanine + 2-Oxoglutarate <=> Phenylpyruvate + L-Glutamate (R00694, EC 2.6.1.57, 2.6.1.9). Catalysed by histidinol-phosphate aminotransferase: hisC; aromatic-amino-acid transaminase: LVJ80_12465.
  Prephenate => L-Arogenate. Oxaloacetate + L-Arogenate <=> L-Aspartate + Prephenate (R01731, EC 2.6.1.57). Catalysed by aromatic-amino-acid transaminase: LVJ80_12465.
  Indoleglycerol phosphate <=> Indole. Indoleglycerol phosphate <=> Indole + D-Glyceraldehyde 3-phosphate (R02340, EC 4.2.1.20). Catalysed by tryptophan synthase alpha chain: trpA; tryptophan synthase beta chain: trpB.
  Indole => L-Tryptophan. L-Serine + Indole <=> L-Tryptophan + H2O (R00674, EC 4.2.1.20). Catalysed by tryptophan synthase alpha chain: trpA; tryptophan synthase beta chain: trpB.

[Modules complete in this genome]
  Phenylalanine biosynthesis, chorismate => phenylpyruvate => phenylalanine (M00024)
  Tyrosine biosynthesis, chorismate => HPP => tyrosine (M00025)
